Organism: Glycine max
Source: MapMan bin assignment (PLAZA 5.0)

Genes assigned to this bin (2):
- LOC100786435 (pyruvate, phosphate dikinase, chloroplastic)
- LOC100797319 (pyruvate, phosphate dikinase, chloroplastic)

MapMan bin: Carbohydrate metabolism > gluconeogenesis > pyruvate orthophosphate dikinase activity > pyruvate orthophosphate dikinase
Identifier: 3.10.2.1
Parent bin: Carbohydrate metabolism > gluconeogenesis > pyruvate orthophosphate dikinase activity
